One subsystem of AGORA2 Enterococcus faecalis ERR2221223, a genome-scale metabolic model of Enterococcus faecalis ERR2221223, version 2.01: 25 reactions and 23 genes.

1. Deoxyribokinase, EC 2.7.1.15
   ATP + 2-deoxy-D-ribose => 2-deoxy-D-ribose 5-phosphate(2-) + ADP + H+  (cytosol)
   Genes: ERR2221223.contigs.RAST.CDS.1819
   Rhea 30874; KEGG R02750; MetaNetX MNXR97781

2. 2-Deoxy-D-ribose-5-phosphate acetaldehyde-lyase, EC 4.1.2.4
   2-deoxy-D-ribose 5-phosphate(2-) <=> Acetaldehyde + Glyceraldehyde 3-phosphate  (cytosol)
   Genes: ERR2221223.contigs.RAST.CDS.913
   MetaNetX MNXR50871

3. Transaldolase, EC 2.2.1.2
   Glyceraldehyde 3-phosphate + Sedoheptulose 7-phosphate <=> D-Erythrose 4-phosphate + D-Fructose 6-phosphate  (cytosol)
   Genes: ERR2221223.contigs.RAST.CDS.739
   KEGG R01827; MetaNetX MNXR104715

4. Sedoheptulose 1,7-bisphosphate D-glyceraldehyde-3-phosphate-lyase, EC 4.1.2.13
   Sedoheptulose 1,7-bisphosphate <=> Dihydroxyacetone phosphate + D-Erythrose 4-phosphate  (cytosol)
   Genes: ERR2221223.contigs.RAST.CDS.2801
   MetaNetX MNXR2186

5. Transketolase, EC 2.2.1.1
   D-Erythrose 4-phosphate + D-xylulose 5-phosphate(2-) <=> D-Fructose 6-phosphate + Glyceraldehyde 3-phosphate  (cytosol)
   Genes: ERR2221223.contigs.RAST.CDS.2463
   KEGG R01830; MetaNetX MNXR104869

6. Transketolase, EC 2.2.1.1
   alpha-D-Ribose 5-phosphate + D-xylulose 5-phosphate(2-) <=> Glyceraldehyde 3-phosphate + Sedoheptulose 7-phosphate  (cytosol)
   Genes: ERR2221223.contigs.RAST.CDS.2463
   MetaNetX MNXR104868

7. ATPSedoheptulose 7-phosphate 1-phosphotransferase, EC 2.7.1.11
   ATP + Sedoheptulose 7-phosphate => ADP + H+ + Sedoheptulose 1,7-bisphosphate  (cytosol)
   Genes: ERR2221223.contigs.RAST.CDS.186
   MetaNetX MNXR4174

8. 2-Deoxy-D-Ribose 1-Phosphate 1, 5-Phosphomutase Ec:5.4.2.7
   2-Deoxy-D-ribose 1-phosphate <=> 2-deoxy-D-ribose 5-phosphate(2-)  (cytosol)
   Genes: ERR2221223.contigs.RAST.CDS.905
   MetaNetX MNXR4396

9. beta-D-Glucose-6-phosphateNADP+ 1-oxoreductase, EC 1.1.1.49
   beta-D-glucose 6-phosphate + NADP+ <=> 6-phospho-D-glucono-1,5-lactone + H+ + NADPH  (cytosol)
   Genes: ERR2221223.contigs.RAST.CDS.1352
   MetaNetX MNXR2456

10. 6-Phosphogluconolactonase, EC 3.1.1.31
   6-phospho-D-glucono-1,5-lactone + H2O => 6-Phospho-D-gluconate + H+  (cytosol)
   Genes: ERR2221223.contigs.RAST.CDS.1773
   Rhea 12559; KEGG R02035; MetaNetX MNXR102539

11. 6-phosphogluconate dehydratase, EC 4.2.1.12
   6-Phospho-D-gluconate => 2-Dehydro-3-deoxy-D-gluconate 6-phosphate + H2O  (cytosol)
   MetaNetX MNXR1874

12. 2-dehydro-3-deoxy-phosphogluconate aldolase, EC 4.1.2.14
   2-Dehydro-3-deoxy-D-gluconate 6-phosphate => Glyceraldehyde 3-phosphate + Pyruvate  (cytosol)

13. Phosphogluconate Dehydrogenase, EC 1.1.1.351, 1.1.1.44
   6-Phospho-D-gluconate + NADP+ => CO2 + NADPH + D-ribulose 5-phosphate(2-)  (cytosol)
   Genes: ERR2221223.contigs.RAST.CDS.1628 or ERR2221223.contigs.RAST.CDS.182
   Rhea 10119; KEGG R01528; MetaNetX MNXR100389

14. Ribulose 5-Phosphate 3-Epimerase, EC 5.1.3.1
   D-ribulose 5-phosphate(2-) <=> D-xylulose 5-phosphate(2-)  (cytosol)
   Genes: ERR2221223.contigs.RAST.CDS.2524 or ERR2221223.contigs.RAST.CDS.1651 or ERR2221223.contigs.RAST.CDS.2011 or ERR2221223.contigs.RAST.CDS.1999
   KEGG R01529; MetaNetX MNXR104083

15. Ribose-5-Phosphate Isomerase, EC 5.3.1.6
   alpha-D-Ribose 5-phosphate <=> D-ribulose 5-phosphate(2-)  (cytosol)
   Genes: ERR2221223.contigs.RAST.CDS.895 or ERR2221223.contigs.RAST.CDS.2002
   MetaNetX MNXR104084

16. phosphogluconate dehydrogenase, NAD-dependent
   6-Phospho-D-gluconate + NAD+ => CO2 + NADH + D-ribulose 5-phosphate(2-)  (cytosol)
   Genes: ERR2221223.contigs.RAST.CDS.1628 or ERR2221223.contigs.RAST.CDS.182
   MetaNetX MNXR22552

17. glucose 6-phosphate dehydrogenase
   D-Glucose 6-phosphate + NADP+ => 6-phospho-D-glucono-1,5-lactone + H+ + NADPH  (cytosol)
   Genes: ERR2221223.contigs.RAST.CDS.1352

18. Glucose dehydrogenase (ubiquinone-8 as acceptor)
   D-glucose [extracellular space] + H2O [extracellular space] + Ubiquinone-8 [cytosol] => D-gluconate [extracellular space] + H+ [extracellular space] + Ubiquinol-8 [cytosol]
   MetaNetX MNXR94190

19. gluconokinase, EC 2.7.1.12
   ATP + D-gluconate => 6-Phospho-D-gluconate + ADP + H+  (cytosol)
   Genes: ERR2221223.contigs.RAST.CDS.1548
   Rhea 19436; KEGG R01737; MetaNetX MNXR100390

20. beta-D-Glucose:NAD+ 1-oxoreductase, EC 1.1.1.47
   beta D-glucose + NAD+ <=> Gluconolactone + H+ + NADH  (cytosol)
   Genes: ERR2221223.contigs.RAST.CDS.2218 or ERR2221223.contigs.RAST.CDS.2219
   MetaNetX MNXR14840

21. beta-D-Glucose:NADP+ 1-oxoreductase, EC 1.1.1.47
   beta D-glucose + NADP+ <=> Gluconolactone + H+ + NADPH  (cytosol)
   Genes: ERR2221223.contigs.RAST.CDS.2218 or ERR2221223.contigs.RAST.CDS.2219
   MetaNetX MNXR6068

22. Phosphopentomutase, EC 5.4.2.-, 5.4.2.2, 5.4.2.7
   alpha-D-Ribose 1-phosphate <=> alpha-D-Ribose 5-phosphate  (cytosol)
   Genes: ERR2221223.contigs.RAST.CDS.905
   MetaNetX MNXR103115

23. Phosphoribosylpyrophosphate Synthetase, EC 2.7.6.1
   ATP + alpha-D-Ribose 5-phosphate <=> AMP + H+ + 5-Phospho-alpha-D-ribose 1-diphosphate  (cytosol)
   Genes: ERR2221223.contigs.RAST.CDS.1609 or ERR2221223.contigs.RAST.CDS.1134
   MetaNetX MNXR103215

24. Ribokinase, EC 2.7.1.15
   ATP + D-ribose => ADP + H+ + alpha-D-Ribose 5-phosphate  (cytosol)
   Genes: ERR2221223.contigs.RAST.CDS.1819
   MetaNetX MNXR103431

25. Xylulokinase, EC 2.7.1.17
   ATP + D-xylulose => ADP + H+ + D-xylulose 5-phosphate(2-)  (cytosol)
   Genes: ERR2221223.contigs.RAST.CDS.130
   KEGG R01639; MetaNetX MNXR105255

Subsystem: Pentose phosphate pathway